Protoheme biosynthesis in Thiogranum longum

Class: Porphyrin-containing compound metabolism. Proteins placed by automatic annotation (unreviewed entries).

Sub-pathway: protoheme from protoporphyrin-IX
Step 1 of 1: protoporphyrin ferrochelatase (EC 4.98.1.1); coproporphyrin ferrochelatase (EC 4.99.1.9). Genes: hemH (DFR30_1214, A0A4R1HCM4)
  heme b + 2 H(+) = protoporphyrin IX + Fe(2+) [RHEA:22584]
  Fe-coproporphyrin III + 2 H(+) = coproporphyrin III + Fe(2+) [RHEA:49572]

Not placed at a step:
Other members. Genes: DFR30_0031 (A0A4R1HHY4)
